L-methionine biosynthesis via salvage pathway in Desulfonatronospira thiodismutans ASO3-1

Class: Amino-acid biosynthesis. Proteins placed by automatic annotation (unreviewed entries).

Sub-pathway: L-methionine from S-methyl-5-thio-alpha-D-ribose 1-phosphate
Step 1 of 6: S-methyl-5-thioribose-1-phosphate isomerase (EC 5.3.1.23). Genes: mtnA (Dthio_PD3820, D6SKE9)
  5-(methylsulfanyl)-alpha-D-ribose 1-phosphate = 5-(methylsulfanyl)-D-ribulose 1-phosphate [RHEA:19989]
